A KEGG organism pathway
Organism: Caulobacter inopinatus (Prokaryotes > Bacteria > Alphaproteobacteria > Caulobacter)
The steps and any description are KEGG's general ones. This genome's genes are matched to them by orthology.
Only part of this genome's gene assignments is listed here.

[Reaction sequence 1]
1. L-Proline => (S)-1-Pyrroline-5-carboxylate. L-Proline + Quinone <=> (S)-1-Pyrroline-5-carboxylate + Hydroquinone (R01253, EC 1.5.5.2). Catalysed by RHH-type transcriptional regulator, proline utilization regulon repressor / proline dehydrogenase / delta 1-pyrroline-5-carboxylate dehydrogenase: putA (ABOZ73_11155), putA (ABOZ73_11165).
2. (S)-1-Pyrroline-5-carboxylate <=> L-Glutamate 5-semialdehyde. L-Glutamate 5-semialdehyde <=> (S)-1-Pyrroline-5-carboxylate + H2O (R03314). Non-enzymatic.
3. L-Glutamate 5-semialdehyde => L-Glutamate. L-Glutamate 5-semialdehyde + NADP+ + H2O <=> L-Glutamate + NADPH + H+ (R13148, EC 1.2.1.88). Catalysed by RHH-type transcriptional regulator, proline utilization regulon repressor / proline dehydrogenase / delta 1-pyrroline-5-carboxylate dehydrogenase: putA.

[Further reactions]
N-Carbamoylputrescine => Putrescine. N-Carbamoylputrescine + H2O <=> Putrescine + CO2 + Ammonia (R01152, EC 3.5.1.53). Catalysed by N-carbamoylputrescine amidase: aguB (ABOZ73_11045).
L-Glutamate 5-semialdehyde => L-Glutamate. L-Glutamate 5-semialdehyde + NAD+ + H2O <=> L-Glutamate + NADH + H+ (R00245, EC 1.2.1.88). Catalysed by RHH-type transcriptional regulator, proline utilization regulon repressor / proline dehydrogenase / delta 1-pyrroline-5-carboxylate dehydrogenase: putA.
(S)-1-Pyrroline-5-carboxylate => L-Glutamate. (S)-1-Pyrroline-5-carboxylate + NAD+ + 2 H2O <=> L-Glutamate + NADH + H+ (R00707, EC 1.2.1.88). Catalysed by RHH-type transcriptional regulator, proline utilization regulon repressor / proline dehydrogenase / delta 1-pyrroline-5-carboxylate dehydrogenase: putA.
L-4-Hydroxyglutamate semialdehyde => L-erythro-4-Hydroxyglutamate. L-erythro-4-Hydroxyglutamate + NADH + H+ <=> L-4-Hydroxyglutamate semialdehyde + NAD+ + H2O (R05051, EC 1.2.1.88). Catalysed by RHH-type transcriptional regulator, proline utilization regulon repressor / proline dehydrogenase / delta 1-pyrroline-5-carboxylate dehydrogenase: putA.
L-1-Pyrroline-3-hydroxy-5-carboxylate => L-erythro-4-Hydroxyglutamate. L-1-Pyrroline-3-hydroxy-5-carboxylate + NAD+ + 2 H2O <=> L-erythro-4-Hydroxyglutamate + NADH + H+ (R04444, EC 1.2.1.88). Catalysed by RHH-type transcriptional regulator, proline utilization regulon repressor / proline dehydrogenase / delta 1-pyrroline-5-carboxylate dehydrogenase: putA.
L-1-Pyrroline-3-hydroxy-5-carboxylate => L-erythro-4-Hydroxyglutamate. L-1-Pyrroline-3-hydroxy-5-carboxylate + NADP+ + 2 H2O <=> L-erythro-4-Hydroxyglutamate + NADPH + H+ (R04445, EC 1.2.1.88). Catalysed by RHH-type transcriptional regulator, proline utilization regulon repressor / proline dehydrogenase / delta 1-pyrroline-5-carboxylate dehydrogenase: putA.
Peptide => L-Proline. Peptide + H2O <=> L-Proline + Peptide (R00135, EC 3.4.11.5). Catalysed by proline iminopeptidase: pip (ABOZ73_01010).

Name of this pathway: Arginine and proline metabolism - Caulobacter inopinatus
KEGG pathway ciw00330
Class: Metabolism > Amino acid metabolism

[Modules complete in this genome]
Proline degradation, proline => glutamate (M00970)
